Organism: Helicobacter magdeburgensis. Proteins placed by automatic annotation (unreviewed entries).

Member: thymidylate synthase (FAD) (EC 2.1.1.148). Genes: thyX (LS74_002735, A0A4U8T138)
  dUMP + (6R)-5,10-methylene-5,6,7,8-tetrahydrofolate + NADPH + H(+) = dTMP + (6S)-5,6,7,8-tetrahydrofolate + NADP(+) [RHEA:29043]

Pathway: dTTP biosynthesis (pyrimidine metabolism) in Helicobacter magdeburgensis.
